NAD(+) biosynthesis in Candidatus Uabimicrobium amorphum

Class: Cofactor biosynthesis. Proteins placed by automatic annotation (unreviewed entries).

Sub-pathway: nicotinate D-ribonucleotide from nicotinate
Step 1 of 1: nicotinate phosphoribosyltransferase (EC 6.3.4.21). Genes: UABAM_01911 (A0A5S9F2K9)
  5-phospho-alpha-D-ribose 1-diphosphate + nicotinate + ATP + H2O = nicotinate beta-D-ribonucleotide + ADP + phosphate + diphosphate [RHEA:36163]

Sub-pathway: quinolinate from L-kynurenine
Step 1 of 3: kynurenine 3-monooxygenase (EC 1.14.13.9). Genes: kmo (UABAM_01620, A0A5S9IJY9)
  L-kynurenine + NADPH + O2 + H(+) = 3-hydroxy-L-kynurenine + NADP(+) + H2O [RHEA:20545]
Step 2 of 3: kynureninase (EC 3.7.1.3). Genes: kynU (UABAM_01619, A0A5S9IK01)
  L-kynurenine + H2O = anthranilate + L-alanine + H(+) [RHEA:16813]
  3-hydroxy-L-kynurenine + H2O = 3-hydroxyanthranilate + L-alanine + H(+) [RHEA:25143]
Step 3 of 3: 3-hydroxyanthranilate 3,4-dioxygenase (EC 1.13.11.6). Genes: nbaC (UABAM_01153, A0A5S9IJR5)
  3-hydroxyanthranilate + O2 = (2Z,4Z)-2-amino-3-carboxymuconate 6-semialdehyde [RHEA:17953]

Sub-pathway: nicotinate D-ribonucleotide from quinolinate
Step 1 of 1: nicotinate-nucleotide diphosphorylase (carboxylating) (EC 2.4.2.19). Genes: UABAM_00232 (A0A5S9IIX7)
  nicotinate beta-D-ribonucleotide + CO2 + diphosphate = quinolinate + 5-phospho-alpha-D-ribose 1-diphosphate + 2 H(+) [RHEA:12733]

Sub-pathway: deamido-NAD(+) from nicotinate D-ribonucleotide
Step 1 of 1: nicotinate-nucleotide adenylyltransferase (EC 2.7.7.18). Genes: nadD (UABAM_04047, A0A5S9IPF9), nadD (UABAM_04949, A0A5S9IR32)
  nicotinate beta-D-ribonucleotide + ATP + H(+) = deamido-NAD(+) + diphosphate [RHEA:22860]

Sub-pathway: NAD(+) from deamido-NAD(+) (L-Gln route)
Step 1 of 1: NAD(+) synthase (glutamine-hydrolyzing) (EC 6.3.5.1). Genes: nadE (UABAM_05757, A0A5S9ISI4)
  deamido-NAD(+) + L-glutamine + ATP + H2O = L-glutamate + AMP + diphosphate + NAD(+) + H(+) [RHEA:24384]
